Organism: Daucus carota
Source: MapMan bin assignment (PLAZA 5.0)

Catalytic subunit LCB1 (3):
DCAR_009317, DCAR_009315, DCAR_020911

Catalytic subunit LCB2 (2):
DCAR_021415, DCAR_026256

Small regulatory subunit ssSPT (1):
DCAR_025932

MapMan bin: Lipid metabolism > sphingolipid biosynthesis > serine C-palmitoyltransferase complex
Identifier: 5.4.1
Parent bin: Lipid metabolism > sphingolipid biosynthesis
Child terms with annotated genes: Lipid metabolism > sphingolipid biosynthesis > serine C-palmitoyltransferase complex > catalytic subunit LCB1 (3); Lipid metabolism > sphingolipid biosynthesis > serine C-palmitoyltransferase complex > catalytic subunit LCB2 (2); Lipid metabolism > sphingolipid biosynthesis > serine C-palmitoyltransferase complex > small regulatory subunit ssSPT (1)
